Organism: Hordeum vulgare
Source: MapMan bin assignment (PLAZA 5.0)

CPN60 chaperonin heterodimer (7):
Horvu_MOREX_6H01G035600, Horvu_MOREX_5H01G749800, Horvu_MOREX_7H01G033100, Horvu_MOREX_2H01G050300, Horvu_MOREX_5H01G537100, Horvu_MOREX_6H01G012800, Horvu_MOREX_2H01G464400

Auxiliary co-chaperone (3):
Horvu_MOREX_5H01G357200, Horvu_MOREX_6H01G513600, Horvu_MOREX_7H01G183700

Auxiliary co-chaperone (2):
Horvu_MOREX_1H01G348500, Horvu_MOREX_6H01G107000

Factor (3):
Horvu_MOREX_2H01G260100 Horvu_MOREX_5H01G648900 Horvu_MOREX_7H01G198600

Factor (1):
Horvu_MOREX_1H01G236900

Factor (1):
Horvu_MOREX_4H01G552300

Factor (1):
Horvu_MOREX_7H01G472000

MapMan bin: Photosynthesis > calvin cycle > ribulose-1,5-bisphosphat carboxylase/oxygenase (RuBisCo) activity > RuBisCo assembly
Identifier: 1.2.1.2
Parent bin: Photosynthesis > calvin cycle > ribulose-1,5-bisphosphat carboxylase/oxygenase (RuBisCo) activity
Child terms with annotated genes: Photosynthesis > calvin cycle > ribulose-1,5-bisphosphat carboxylase/oxygenase (RuBisCo) activity > RuBisCo assembly > CPN60 chaperonin heterodimer (7); Photosynthesis > calvin cycle > ribulose-1,5-bisphosphat carboxylase/oxygenase (RuBisCo) activity > RuBisCo assembly > auxiliary co-chaperone (CPN20) (3); Photosynthesis > calvin cycle > ribulose-1,5-bisphosphat carboxylase/oxygenase (RuBisCo) activity > RuBisCo assembly > auxiliary co-chaperone (CPN10) (2); Photosynthesis > calvin cycle > ribulose-1,5-bisphosphat carboxylase/oxygenase (RuBisCo) activity > RuBisCo assembly > assembly factor (RbcX) (3); Photosynthesis > calvin cycle > ribulose-1,5-bisphosphat carboxylase/oxygenase (RuBisCo) activity > RuBisCo assembly > assembly factor (RAF1) (1); Photosynthesis > calvin cycle > ribulose-1,5-bisphosphat carboxylase/oxygenase (RuBisCo) activity > RuBisCo assembly > assembly factor (RAF2) (1); Photosynthesis > calvin cycle > ribulose-1,5-bisphosphat carboxylase/oxygenase (RuBisCo) activity > RuBisCo assembly > assembly factor (BSD2) (1)
